L-proline biosynthesis in Serendipita vermifera MAFF 305830

Class: Amino-acid biosynthesis. Proteins placed by automatic annotation (unreviewed entries).

Sub-pathway: L-glutamate 5-semialdehyde from L-glutamate
Step 2 of 2: glutamate-5-semialdehyde dehydrogenase (EC 1.2.1.41). Genes: M408DRAFT_325521 (A0A0C2X7C4)
  L-glutamate 5-semialdehyde + phosphate + NADP(+) = L-glutamyl 5-phosphate + NADPH + H(+) [RHEA:19541]

Sub-pathway: L-glutamate 5-semialdehyde from L-ornithine
Step 1 of 1: ornithine aminotransferase (EC 2.6.1.13). Genes: M408DRAFT_334371 (A0A0C2WPC6), M408DRAFT_329143 (A0A0C3B9A9)
  a 2-oxocarboxylate + L-ornithine = L-glutamate 5-semialdehyde + an L-alpha-amino acid [RHEA:13877]

Sub-pathway: L-proline from L-glutamate 5-semialdehyde
Step 1 of 1: pyrroline-5-carboxylate reductase (EC 1.5.1.2). Genes: M408DRAFT_332059 (A0A0C3AH64)
  L-proline + NADP(+) = (S)-1-pyrroline-5-carboxylate + NADPH + 2 H(+) [RHEA:14109]
